Organism: Setaria italica
Source: MapMan bin assignment (PLAZA 5.0)

Genes assigned to this bin (4):
Seita.5G395000, Seita.4G126200, Seita.7G156600, Seita.1G230900

MapMan bin: Cell cycle organisation > mitosis and meiosis > sister chromatid separation > cohesin establishment > cohesin cofactor (PDS5)
Identifier: 13.3.4.3.2
Parent bin: Cell cycle organisation > mitosis and meiosis > sister chromatid separation > cohesin establishment
